L-tryptophan biosynthesis in Streptomyces violaceusniger

Class: Amino-acid biosynthesis. Proteins placed by automatic annotation (unreviewed entries).

Sub-pathway: L-tryptophan from chorismate
Step 3 of 5: phosphoribosylanthranilate isomerase (EC 5.3.1.24); 1-(5-phosphoribosyl)-5-[(5-phosphoribosylamino)methylideneamino]imidazole-4-carboxamide isomerase (EC 5.3.1.16). Genes: priA_1 (SVIO_034460, A0A4D4L4C3)
  N-(5-phospho-beta-D-ribosyl)anthranilate = 1-(2-carboxyphenylamino)-1-deoxy-D-ribulose 5-phosphate [RHEA:21540]
  1-(5-phospho-beta-D-ribosyl)-5-[(5-phospho-beta-D-ribosylamino)methylideneamino]imidazole-4-carboxamide = 5-[(5-phospho-1-deoxy-D-ribulos-1-ylimino)methylamino]-1-(5-phospho-beta-D-ribosyl)imidazole-4-carboxamide [RHEA:15469]
Step 4 of 5: indole-3-glycerol-phosphate synthase (EC 4.1.1.48). Genes: trpC1 (SVIO_034270, A0A4D4KXB7)
  1-(2-carboxyphenylamino)-1-deoxy-D-ribulose 5-phosphate + H(+) = (1S,2R)-1-C-(indol-3-yl)glycerol 3-phosphate + CO2 + H2O [RHEA:23476]
Step 5 of 5: tryptophan synthase (EC 4.2.1.20). Genes: trpA (SVIO_034250, A0A4D4KVQ4), trpB (SVIO_034260, A0A4D4L4A3)
  (1S,2R)-1-C-(indol-3-yl)glycerol 3-phosphate + L-serine = D-glyceraldehyde 3-phosphate + L-tryptophan + H2O [RHEA:10532]
